Pathway: Nitrotoluene degradation - Mycolicibacterium monacense
KEGG pathway mmon00633
Organism: Mycolicibacterium monacense (Prokaryotes > Bacteria > Actinomycetota > Mycolicibacterium)
Derived from the reference map by orthology, which does not show that the pathway is active here.
Class: Metabolism > Xenobiotics biodegradation and metabolism

[Reactions]
  Trinitrotoluene => 4-Hydroxylamino-2,6-dinitrotoluene. Trinitrotoluene + 2 NADPH + 2 H+ <=> 4-Hydroxylamino-2,6-dinitrotoluene + 2 NADP+ + H2O (R08014, EC 1.-.-.-). Catalysed by N-ethylmaleimide reductase: EWR22_24340.
  2,4-Diamino-6-nitrotoluene <=> 2,4-Diamino-6-hydroxylaminotoluene (R08034, EC 1.12.99.6). Catalysed by hydrogenase large subunit: EWR22_10895; hydrogenase small subunit: EWR22_10900.
  2,4-Diamino-6-nitrotoluene => 4-Acetamido-2-amino-6-nitrotoluene. 2,4-Diamino-6-nitrotoluene + Acetyl-CoA <=> 4-Acetamido-2-amino-6-nitrotoluene + CoA (R08036, EC 2.3.1.5). Catalysed by arylamine N-acetyltransferase: EWR22_01155.
  Trinitrotoluene => 4-Hydroxylamino-2,6-dinitrotoluene. Trinitrotoluene + 2 NADH + 2 H+ <=> 4-Hydroxylamino-2,6-dinitrotoluene + 2 NAD+ + H2O (R08017, EC 1.-.-.-). Catalysed by N-ethylmaleimide reductase: EWR22_24340.
  Trinitrotoluene => 2-Hydroxylamino-4,6-dinitrotoluene. Trinitrotoluene + 2 NADH + 2 H+ <=> 2-Hydroxylamino-4,6-dinitrotoluene + 2 NAD+ + H2O (R08042, EC 1.-.-.-). Catalysed by N-ethylmaleimide reductase: EWR22_24340.
